Clusters of the STRING functional association network
Organism: Bdellovibrio bacteriovorus HD100

Mixed, incl. Lactone catabolic process, and Glycosyltransferase 2-like: BD_RS00655, dfrA, BD_RS00670, BD_RS07095, BD_RS13080, BD_RS13085
Mixed, incl. Protein secretion, and Peptidoglycan muralytic activity: BD_RS12505, BD_RS12510, BD_RS12515, BD_RS12520, BD_RS12525, Bd2739, BD_RS12530
Acid phosphatase homologues, and Domain of unknown function DUF3943: BD_RS11120, BD_RS11125, BD_RS11130, BD_RS11135, BD_RS11140
Mixed, incl. PmbA/TldA metallopeptidase domain 1, and Chaperone of endosialidase: rnk, BD_RS03170, BD_RS03175, BD_RS03180, BD_RS03185, BD_RS03195, BD_RS03200, BD_RS03205, BD_RS03210, BD_RS03215, epmA, BD_RS03225, BD_RS03230, BD_RS03235, BD_RS04415, BD_RS04420, tldD, pmbA, lea, BD_RS04440, Bd1151, pqiB, pqiA, BD_RS05285, BD_RS05295, BD_RS05300, BD_RS05305, rlpA, kamA, BD_RS15310
Mixed, incl. PmbA/TldA metallopeptidase domain 1, and Chaperone of endosialidase: BD_RS03170, BD_RS03175, BD_RS03180, BD_RS03185, BD_RS03195, BD_RS03200, BD_RS03205, BD_RS03210, BD_RS03215, epmA, BD_RS03225, BD_RS03230, BD_RS03235, BD_RS04415, BD_RS04420, tldD, pmbA, lea, BD_RS04440
Mixed, incl. PmbA/TldA metallopeptidase domain 1, and Chaperone of endosialidase: BD_RS03170, BD_RS03175, BD_RS03180, BD_RS03185, BD_RS03195, BD_RS03200, BD_RS03205, BD_RS03210, BD_RS03215, epmA, BD_RS03225, BD_RS03230, BD_RS03235
Mixed, incl. PmbA/TldA metallopeptidase domain 1, and Dimeric alpha-beta barrel: BD_RS03195, BD_RS03200, BD_RS03205, BD_RS03210, BD_RS03215, epmA
Mixed, incl. Metalloprotease TldD/E, central domain, and Response to acid chemical: BD_RS04415, BD_RS04420, tldD, pmbA, lea, BD_RS04440
Mixed, incl. MlaD protein, and Twin-arginine translocation pathway, signal sequence: Bd1151, pqiB, pqiA, BD_RS05285, BD_RS05295, BD_RS05300, BD_RS05305
Mixed, incl. YtkA-like domain, and Methyltransferase type 11: leuS, BD_RS07750, BD_RS10380, BD_RS10385, BD_RS10390, BD_RS10395, BD_RS10400, BD_RS10405, BD_RS10750, BD_RS10755, BD_RS10760, BD_RS13490, BD_RS16580, ubiG, BD_RS16590, BD_RS16595
Mixed, incl. Methyltransferase type 11, and Von Willebrand factor (vWF) type A domain: leuS, BD_RS07750, BD_RS10750, BD_RS10755, BD_RS10760, BD_RS13490, BD_RS16580, ubiG, BD_RS16590, BD_RS16595
Methyltransferase type 11, and Mannosylation: BD_RS07750, BD_RS16580, ubiG, BD_RS16590, BD_RS16595
Mixed, incl. YtkA-like domain, and Peroxiredoxin-like 1: BD_RS10380, BD_RS10385, BD_RS10390, BD_RS10395, BD_RS10400, BD_RS10405
Mixed, incl. CNNM, transmembrane domain, and DNA condensation: BD_RS04500, cutA, corB, BD_RS04520, BD_RS04525, BD_RS09595, BD_RS09600, BD_RS09605, hua, BD_RS09915, hylB, BD_RS09925, BD_RS09930
Mixed, incl. CNNM, transmembrane domain, and Nitrogen regulatory PII-like, alpha/beta: BD_RS04500, cutA, corB, BD_RS04520, BD_RS04525
Mostly uncharacterized, incl. START-like domain superfamily, and BON domain: strB, BD_RS01435, BD_RS04025, BD_RS04030, BD_RS04035, fliG, BD_RS04105, BD_RS04530, BD_RS04535, sndH, aat, lemA, BD_RS05505, BD_RS05510, BD_RS05515, ydeI, BD_RS06210, BD_RS18050, BD_RS06535, Bd1441, BD_RS06545, BD_RS06550, BD_RS06560, BD_RS08245, BD_RS08550, BD_RS18245, Bd1882, BD_RS08560, BD_RS08565, rbn, BD_RS10275, BD_RS10280, BD_RS10285, BD_RS10290, lig-2, ku, BD_RS15245, BD_RS16555, BD_RS16705, BD_RS16710, BD_RS16720, BD_RS16725, ydeR, BD_RS16745, BD_RS16750, BD_RS16755, BD_RS16760, BD_RS16765, BD_RS16770, BD_RS16775, BD_RS16790, BD_RS16795, BD_RS16800, BD_RS16805
Mixed, incl. BON domain, and Non-homologous end-joining: strB, BD_RS01435, BD_RS04105, BD_RS04530, BD_RS04535, sndH, aat, BD_RS18050, BD_RS06535, Bd1441, BD_RS06545, BD_RS06550, BD_RS06560, BD_RS08245, rbn, BD_RS10275, BD_RS10280, BD_RS10285, BD_RS10290, lig-2, ku, BD_RS15245, BD_RS16555
Mixed, incl. BON domain, and Non-homologous end-joining: strB, BD_RS01435, BD_RS04105, BD_RS18050, BD_RS08245, rbn, BD_RS10275, BD_RS10280, BD_RS10285, BD_RS10290, lig-2, ku, BD_RS15245, BD_RS16555
Mixed, incl. BON domain, and Virulence factor BrkB: BD_RS18050, rbn, BD_RS10275, BD_RS10280, BD_RS10285, BD_RS10290, BD_RS15245, BD_RS16555
Non-homologous end-joining, and AhpC/TSA family: strB, BD_RS01435, BD_RS04105, lig-2, ku
Uncharacterized: BD_RS06535, Bd1441, BD_RS06545, BD_RS06550, BD_RS06560
DNA helicase activity, and DHHA1 domain: topA, recQ, pcrA, recJ, recQ-2, pcrA-2, pif1
Mixed, incl. START-like domain superfamily, and Glyoxalase/Bleomycin resistance protein/Dihydroxybiphenyl dioxygenase: lemA, BD_RS05505, BD_RS05510, BD_RS05515, ydeI, BD_RS06210, BD_RS08550, BD_RS18245, Bd1882, BD_RS08560, BD_RS08565, BD_RS16705, BD_RS16710, BD_RS16720, BD_RS16725, ydeR, BD_RS16745, BD_RS16750, BD_RS16755, BD_RS16760, BD_RS16765, BD_RS16770, BD_RS16775, BD_RS16790, BD_RS16795, BD_RS16800, BD_RS16805
Mixed, incl. START-like domain superfamily, and TPM domain: lemA, BD_RS05505, BD_RS05510, BD_RS05515, ydeI, BD_RS06210, BD_RS16705, BD_RS16710, BD_RS16720, BD_RS16725, ydeR, BD_RS16745, BD_RS16750, BD_RS16755, BD_RS16760, BD_RS16765, BD_RS16770, BD_RS16775, BD_RS16790, BD_RS16795, BD_RS16800, BD_RS16805
Mixed, incl. START-like domain superfamily, and Carbon-sulfur lyase activity: BD_RS06210, BD_RS16705, BD_RS16710, BD_RS16720, BD_RS16725, ydeR, BD_RS16745, BD_RS16750, BD_RS16755, BD_RS16760, BD_RS16765, BD_RS16770, BD_RS16775, BD_RS16790, BD_RS16795, BD_RS16800, BD_RS16805
Activator of Hsp90 ATPase homologue 1-like, C-terminal, and ArsR-like helix-turn-helix domain: BD_RS06210, BD_RS16725, BD_RS16770, BD_RS16775, BD_RS16790, BD_RS16795, BD_RS16800, BD_RS16805
Mixed, incl. Lactone catabolic process, and Calcineurin-like phosphoesterase superfamily domain: BD_RS16745, BD_RS16750, BD_RS16755, BD_RS16760, BD_RS16765
TPM domain, and Quinoprotein amine dehydrogenase, beta chain-like: lemA, BD_RS05505, BD_RS05510, BD_RS05515, ydeI
Mixed, incl. Glyoxalase/Bleomycin resistance protein/Dihydroxybiphenyl dioxygenase: BD_RS08550, BD_RS18245, Bd1882, BD_RS08560, BD_RS08565
Mixed, incl. Molybdenum ion binding, and D-amino acid catabolic process: BD_RS07350, BD_RS07355, dtd, BD_RS10735, BD_RS10740
Mostly uncharacterized, incl. L,D-transpeptidase catalytic domain, and PGBD-like superfamily: BD_RS00440, BD_RS00445, BD_RS00450, BD_RS00455, BD_RS00465, BD_RS00470, BD_RS01440, BD_RS01445, BD_RS01985, BD_RS01990, BD_RS01995, BD_RS02000, BD_RS02005, BD_RS02015, BD_RS02580, BD_RS03045, BD_RS03055, BD_RS03060, Bd0671, BD_RS03065, BD_RS03070, BD_RS03575, BD_RS06155, BD_RS06160, BD_RS06165, BD_RS06370, eriC, BD_RS08290, eriC2, Bd2262, BD_RS10355, BD_RS10360, BD_RS10460, BD_RS10465, BD_RS10470, BD_RS10475, BD_RS10480, BD_RS13310, ycbB-2, BD_RS13320, BD_RS13325, BD_RS13330, mutS-3, BD_RS13340, glpT-2, BD_RS13350, BD_RS13445, BD_RS13450, BD_RS13455, BD_RS13460, BD_RS14170, BD_RS14360, BD_RS14365, BD_RS15175, Bd3316, BD_RS15250, BD_RS15255, BD_RS15260
Mostly uncharacterized, incl. L,D-transpeptidase catalytic domain, and PGBD-like superfamily: BD_RS00440, BD_RS00445, BD_RS00450, BD_RS00455, BD_RS00465, BD_RS00470, BD_RS01440, BD_RS01445, BD_RS01985, BD_RS01990, BD_RS01995, BD_RS02000, BD_RS02005, BD_RS02015, BD_RS02580, BD_RS03045, BD_RS03055, BD_RS03060, Bd0671, BD_RS03065, BD_RS03070, BD_RS03575, BD_RS06155, BD_RS06160, BD_RS06165, BD_RS06370, eriC, BD_RS08290, eriC2, BD_RS10460, BD_RS10465, BD_RS10470, BD_RS10475, BD_RS10480, BD_RS13310, ycbB-2, BD_RS13320, BD_RS13325, BD_RS13330, mutS-3, BD_RS13340, glpT-2, BD_RS13350, BD_RS13445, BD_RS13450, BD_RS13455, BD_RS13460, BD_RS14170, BD_RS15175, Bd3316, BD_RS15250, BD_RS15255, BD_RS15260
Mixed, incl. L,D-transpeptidase catalytic domain, and PGBD-like superfamily: BD_RS00440, BD_RS00445, BD_RS00450, BD_RS00455, BD_RS00465, BD_RS00470, BD_RS02580, BD_RS03575, BD_RS06155, BD_RS06160, BD_RS06165, BD_RS06370, eriC, BD_RS08290, eriC2, BD_RS10460, BD_RS10465, BD_RS10470, BD_RS10475, BD_RS10480, BD_RS13310, ycbB-2, BD_RS13320, BD_RS13325, BD_RS13330, mutS-3, BD_RS13340, glpT-2, BD_RS13350, BD_RS13460, BD_RS14170, BD_RS15175, Bd3316, BD_RS15250, BD_RS15255, BD_RS15260
Mixed, incl. L,D-transpeptidase catalytic domain, and PGBD-like superfamily: BD_RS02580, BD_RS03575, BD_RS06155, BD_RS06160, BD_RS06165, BD_RS06370, eriC, BD_RS08290, eriC2, BD_RS10460, BD_RS10465, BD_RS10470, BD_RS10475, BD_RS10480, ycbB-2, BD_RS13460, BD_RS14170, BD_RS15175, Bd3316, BD_RS15250, BD_RS15255, BD_RS15260
Mixed, incl. L,D-transpeptidase catalytic domain, and PGBD-like superfamily: BD_RS02580, BD_RS03575, BD_RS06155, BD_RS06160, BD_RS06165, BD_RS06370, ycbB-2, BD_RS13460, BD_RS14170, BD_RS15175, Bd3316, BD_RS15250, BD_RS15255, BD_RS15260
L,D-transpeptidase catalytic domain, and PGBD-like superfamily: BD_RS02580, BD_RS03575, BD_RS06370, ycbB-2, BD_RS13460, BD_RS14170
Mixed, incl. YjbJ superfamily, and L,D-transpeptidase catalytic domain: BD_RS15175, Bd3316, BD_RS15250, BD_RS15255, BD_RS15260
Mixed, incl. Methyltransferase domain, and HAD hydrolase, subfamily IA: BD_RS10460, BD_RS10465, BD_RS10470, BD_RS10475, BD_RS10480
Mostly uncharacterized, incl. Light-harvesting complex, and Sugar phosphate transporter: BD_RS00440, BD_RS00445, BD_RS00450, BD_RS00455, BD_RS00465, BD_RS00470, BD_RS13310, BD_RS13320, BD_RS13325, BD_RS13330, mutS-3, BD_RS13340, glpT-2, BD_RS13350
Mixed, incl. Light-harvesting complex, and Sugar phosphate transporter: BD_RS13310, BD_RS13320, BD_RS13325, mutS-3, BD_RS13340, glpT-2, BD_RS13350
